(R)-pantothenate biosynthesis in Acinetobacter gyllenbergii CIP 110306 = MTCC 11365

Class: Cofactor biosynthesis. Proteins placed by automatic annotation (unreviewed entries).

Sub-pathway: (R)-pantoate from 3-methyl-2-oxobutanoate
Step 1 of 2: 3-methyl-2-oxobutanoate hydroxymethyltransferase (EC 2.1.2.11). Genes: panB (F957_03266, A0A829HEM6)
  (6R)-5,10-methylene-5,6,7,8-tetrahydrofolate + 3-methyl-2-oxobutanoate + H2O = 2-dehydropantoate + (6S)-5,6,7,8-tetrahydrofolate [RHEA:11824]
Step 2 of 2: 2-dehydropantoate 2-reductase (EC 1.1.1.169). Genes: F957_01479 (A0A829HJG5)
  (R)-pantoate + NADP(+) = 2-dehydropantoate + NADPH + H(+) [RHEA:16233]

Sub-pathway: beta-alanine from L-aspartate
Step 1 of 1: aspartate 1-decarboxylase (EC 4.1.1.11). Genes: panD (F957_02573, A0A829HG16)
  L-aspartate + H(+) = beta-alanine + CO2 [RHEA:19497]

Sub-pathway: (R)-pantothenate from (R)-pantoate and beta-alanine
Step 1 of 1: pantoate--beta-alanine ligase (AMP-forming) (EC 6.3.2.1). Genes: panC (F957_03267, A0A829HDL8)
  (R)-pantoate + beta-alanine + ATP = (R)-pantothenate + AMP + diphosphate + H(+) [RHEA:10912]
